Lentibacter algarum SH36

Carbohydrate-active enzymes of this genome, by CAZy family (locus or protein name [GenBank protein]).
Taxonomy ID: 576131
Lineage: cellular organisms; Bacteria; Pseudomonadati; Pseudomonadota; Alphaproteobacteria; Rhodobacterales; Roseobacteraceae; Lentibacter
Glycoside Hydrolases (GH) in 15 proteins; GlycosylTransferases (GT) in 26 proteins; Carbohydrate Esterases (CE) in 2 proteins; Carbohydrate-Binding Modules (CBM) in 4 proteins

GH3
  LentiSH36_01067 [WIF31539.1]
GH23
  LentiSH36_00284 [WIF30771.1]
  LentiSH36_02641 [WIF33063.1]
  LentiSH36_00670 [WIF31154.1]
  LentiSH36_01352 [WIF31819.1]
  LentiSH36_01435 [WIF31900.1]
GH25
  LentiSH36_00145 [WIF30635.1]
GH102
  LentiSH36_02775 [WIF33195.1]
GH103
  LentiSH36_00580 [WIF31064.1]
  LentiSH36_00194 [WIF30681.1]
  LentiSH36_00237 [WIF30724.1]
  LentiSH36_01524 [WIF31985.1]
GH108
  LentiSH36_01147 [WIF31615.1]
GHnc
  LentiSH36_02935 [WIF33350.1]
  LentiSH36_01576 [WIF32037.1]
GT2
  LentiSH36_02601 [WIF33027.1]
  LentiSH36_02160 [WIF32610.1]
  LentiSH36_00697 [WIF31180.1]
  LentiSH36_00789 [WIF31266.1]
  LentiSH36_02869 [WIF33284.1]
GT4
  LentiSH36_00790 [WIF31267.1]
  LentiSH36_02866 [WIF33281.1]
  LentiSH36_02969 [WIF33383.1]
  LentiSH36_01408 (PimB) [WIF31873.1]
GT14
  LentiSH36_02864 [WIF33279.1]
GT19
  LentiSH36_01334 (LpxB) [WIF31801.1]
GT25
  LentiSH36_02855 (fragment) [WIF33270.1]
GT26
  LentiSH36_00793 [WIF31270.1]
GT28
  LentiSH36_01691 (MurG) [WIF32152.1]
GT30
  LentiSH36_00952 [WIF31427.1]
  LentiSH36_02693 [WIF33115.1]
GT51
  LentiSH36_00092 (fragment) [WIF30583.1]
  LentiSH36_02339 [WIF32780.1]
  LentiSH36_02799 [WIF33219.1]
  LentiSH36_01564 (MrcA) [WIF32025.1]
GT107+GT107
  LentiSH36_01929 (KpsC) [WIF32384.1]
GT119
  LentiSH36_01692 (FtsW) [WIF32153.1]
  LentiSH36_01871 (MrdB) [WIF32327.1]
GTnc
  LentiSH36_00951 [WIF31426.1]
  LentiSH36_01466 [WIF31930.1]
  LentiSH36_01464 [WIF31928.1]
CE4
  LentiSH36_01530 [WIF31991.1]
CE11
  LentiSH36_01681 (LpxC) [WIF32142.1]
CBM50
  LentiSH36_02460 [WIF32894.1]
  LentiSH36_02275 [WIF32719.1]
  LentiSH36_01553 [WIF32014.1]
CBM50+CBM50
  LentiSH36_01483 [WIF31947.1]